Threonine and Lysine Metabolism in Acetobacter cibinongensis 4H 1
Subsystem of EMBL GEMs Acetobacter cibinongensis 4H 1, a genome-scale metabolic model of Acetobacter cibinongensis 4H 1. It holds 13 reactions and 17 genes.
The model file names no subsystems; reactions are grouped by the subsystem or pathway that their identifiers have in BiGG, VMH, KEGG or MetaCyc, so a group may be only a fragment of its pathway.

1. Aspartate kinase (ASPK), EC 2.7.2.4
   L-Aspartate + ATP <=> 4-Phospho-L-aspartate + ADP  (cytosol)
   Genes: WP_048839312.1

2. Aspartate-semialdehyde dehydrogenase (ASAD), EC 1.2.1.11
   L-Aspartate 4-semialdehyde + NADP+ + Phosphate <=> 4-Phospho-L-aspartate + H+ + NADPH  (cytosol)
   Genes: WP_048838998.1

3. L-allo-threonine dehydrogenase (ATHRDHr), EC 1.1.1.381
   L-Allo-threonine + NADP+ <=> L-2-Amino-3-oxobutanoate + H+ + NADPH  (cytosol)
   Genes: WP_048837371.1 or WP_048837704.1

4. Homoserine dehydrogenase (NADPH) (HSDy), EC 1.1.1.3
   L-Homoserine + NADP+ <=> L-Aspartate 4-semialdehyde + H+ + NADPH  (cytosol)
   Genes: WP_048838450.1

5. Dihydrodipicolinate synthase (DHDPS)
   L-Aspartate 4-semialdehyde + Pyruvate => 2,3-Dihydrodipicolinate + H+ + 2 H2O  (cytosol)
   Genes: WP_048839264.1 or WP_048839546.1

6. Dihydrodipicolinate reductase (NADPH) (DHDPRy), EC 1.3.1.26
   2,3-Dihydrodipicolinate + H+ + NADPH => NADP+ + 2,3,4,5-Tetrahydrodipicolinate  (cytosol)
   Genes: WP_048837732.1

7. Tetrahydrodipicolinate succinylase (THDPS), EC 2.3.1.117
   H2O + Succinyl-CoA + 2,3,4,5-Tetrahydrodipicolinate => CoA + N-Succinyl-2-L-amino-6-oxoheptanedioate  (cytosol)
   Genes: WP_048838491.1

8. Succinyldiaminopimelate transaminase (SDPTA), EC 2.6.1.17
   2-Oxoglutarate + N-Succinyl-LL-2,6-diaminoheptanedioate <=> L-Glutamate + N-Succinyl-2-L-amino-6-oxoheptanedioate  (cytosol)
   Genes: WP_048838354.1 or WP_048838442.1

9. Homoserine kinase (HSK), EC 2.7.1.39
   ATP + L-Homoserine => ADP + H+ + O-Phospho-L-homoserine  (cytosol)
   Genes: WP_048837663.1

10. Threonine synthase (THRS), EC 4.2.3.1
   H2O + O-Phospho-L-homoserine => Phosphate + L-Threonine  (cytosol)
   Genes: WP_048838799.1

11. Succinyl-diaminopimelate desuccinylase (SDPDS), EC 3.5.1.18
   H2O + N-Succinyl-LL-2,6-diaminoheptanedioate => LL-2,6-Diaminoheptanedioate + Succinate  (cytosol)
   Genes: WP_048837441.1 or WP_048838581.1

12. Diaminopimelate epimerase (DAPE), EC 5.1.1.7
   LL-2,6-Diaminoheptanedioate <=> Meso-2,6-Diaminoheptanedioate  (cytosol)
   Genes: WP_048837554.1

13. Diaminopimelate decarboxylase (DAPDC), EC 4.1.1.20
   Meso-2,6-Diaminoheptanedioate + H+ => CO2 + L-Lysine  (cytosol)
   Genes: WP_048838035.1

Genes: WP_048838998.1, WP_048839312.1, WP_048837371.1, WP_048837704.1, WP_048838035.1, WP_048837554.1, WP_048837732.1, WP_048839264.1, WP_048839546.1, WP_048838450.1, WP_048837663.1, WP_048837441.1, WP_048838581.1, WP_048838354.1, WP_048838442.1, WP_048838491.1, WP_048838799.1